Sulfur metabolism - Thermococcus siculi
KEGG pathway tsl00920
Organism: Thermococcus siculi (Prokaryotes > Archaea > Methanobacteriota > Thermococcus)
Derived from the reference map by orthology, which does not show that the pathway is active here.
Class: Metabolism > Energy metabolism

Assimilatory sulfate reduction, sulfate => H2S (module M00176, partly present)
1) Sulfate <=> Adenylyl sulfate. ATP + Sulfate <=> Diphosphate + Adenylyl sulfate (R00529, EC 2.7.7.4). Catalysed by sulfate adenylyltransferase: A3L11_02930.
2) Adenylyl sulfate => 3'-Phosphoadenylyl sulfate. ATP + Adenylyl sulfate <=> ADP + 3'-Phosphoadenylyl sulfate (R00509, EC 2.7.1.25). Catalysed by adenylylsulfate kinase: A3L11_02905.
3) 3'-Phosphoadenylyl sulfate => Sulfite. Thioredoxin + 3'-Phosphoadenylyl sulfate <=> Thioredoxin disulfide + Sulfite + Adenosine 3',5'-bisphosphate (R02021, EC 1.8.4.8). Catalysed by phosphoadenosine phosphosulfate reductase: A3L11_09775.
4) Sulfite <=> Hydrogen sulfide. Reaction R00858 or R00859. No gene is listed for this step.

Further reactions
* Polysulfide => Polysulfide + Hydrogen sulfide. Hydrogen + Polysulfide(n) <=> Hydrogen sulfide + Polysulfide(n-1) (R10390, EC 1.12.98.4). Catalysed by sulfhydrogenase subunit alpha: A3L11_04675, A3L11_07375; sulfhydrogenase subunit delta: A3L11_04680, A3L11_07380; sulfhydrogenase subunit gamma (sulfur reductase): A3L11_04685, A3L11_07385; sulfhydrogenase subunit beta (sulfur reductase): A3L11_04690, A3L11_07390.
* Sulfur => Hydrogen sulfide. Hydrogen sulfide + NAD+ <=> Sulfur + NADH + H+ (R10419, EC 1.8.1.18). Catalysed by CoA-dependent NAD(P)H sulfur oxidoreductase: A3L11_05395.
* Sulfur => Hydrogen sulfide. Hydrogen sulfide + NADP+ <=> Sulfur + NADPH + H+ (R10438, EC 1.8.1.18). Catalysed by CoA-dependent NAD(P)H sulfur oxidoreductase: A3L11_05395.

Other genes on the map
* A3L11_06940: phosphoesterase

Modules complete in this genome
* Sulfur reduction, sulfur => sulfide (M00986)
